A pathway in Pan troglodytes.

Interactions (the order is not curated; it follows the arrows of the diagram):
1. S-adenosylmethionine leads to AS3MT
2. AS3MT leads to SAH
3. GSH leads to GSTO1
4. GSTO1 leads to GSSG
5. (MT-ND1, SDHA, COA3, UQCRFS1, ATP1A1) leads to O2·– [mitochondria] (dashed line)
6. O2·– [mitochondria] leads to O2·– [mitochondria] (dashed line)
7. O2·– [mitochondria] leads to H₂O₂ [mitochondria] (promoted by SOD2 [mitochondria]; dashed line)
8. O2·– [mitochondria] leads to VDAC1 (dashed line)
9. H₂O₂ [mitochondria] -- H₂O₂
10. H₂O₂ leads to H₂O (promoted by CAT)
11. VDAC1 leads to O₂·–
12. O₂·– leads to H₂O₂ (promoted by SOD1)
13. Arsenic leads to Arsenic(5+)
14. Arsenic(5+) + GSH is converted to Arsenic(3+) + GSSG
15. Arsenic(3+) is converted to MMA (V) (catalysed by AS3MT)
16. MMA (V) is converted to MMA (III) (catalysed by GSTO1)
17. MMA (III) inhibits SDHA [mitochondria]
18. MMA (III) inhibits COA3 [mitochondria]
19. MMA (III) is converted to DMA (V) (catalysed by AS3MT)
20. DMA (V) + GSH is converted to DMA (III) + GSSG
21. DMA (III) inhibits UQCRFS1 [mitochondria]
22. ROS leads to Activation of oncogenic pathways (dashed line)

Also drawn, without a connecting line: Mitochondrial dysfunction [mitochondria]

Genes and proteins (11): ND1, VDAC1, SDHA, COA3, SOD2, UQCRFS1, CAT, GSTO1, SOD1, AS3MT, ATP1A1

Metabolites: ROS (ChEBI 26523), MMA (V) (Chemspider 8604), Arsenic (CHEBI:27563), MMA (III) (Chemspider 141846), S-adenosylmethionine (CHEBI:15414), DMA (III) (Chemspider 161508), Arsenic(3+) (CHEBI:35828), O2·– (ChEBI 18421), Arsenic(5+) (CHEBI:35829), GSSG (CHEBI:17858), GSH (CHEBI:16856), H₂O (CHEBI:15377), SAH (CHEBI:16680), DMA (V) (Chemspider 2418), H₂O₂ (ChEBI 16240), O₂·– (ChEBI 18421)

Pathway name: Arsenic metabolism and reactive oxygen species generation
Pan troglodytes pathway, WikiPathways WP5233
This pathway was inferred from Homo sapiens pathway WP5233.gpml (WP5233_r139842) with a 100.0% conversion rate.
Classified as: classic metabolic pathway; cancer

This pathway represents the arsenic-induced ROS formation which may lead to carcinogenic effects.

Linked pathways: OXPHOS
References:
- Jomova K et al. (2011) Arsenic: toxicity, oxidative stress and human disease. J Appl Toxicol. PMID 21321970